A KEGG organism pathway
Organism: Cetobacterium somerae (Prokaryotes > Bacteria > Fusobacteriota > Cetobacterium)
The steps and any description are KEGG's general ones. This genome's genes are matched to them by orthology.

## Reactions
- L-Histidine <=> D-Histidine (R12313, EC 5.1.1.24). Catalysed by histidine racemase: MKD34_13680.
- L-Alanine <=> D-Alanine (R00401, EC 5.1.1.1). Catalysed by alanine racemase: MKD34_00020, alr (MKD34_02520), MKD34_10750, MKD34_13190.
- D-Alanine => D-Alanyl-D-alanine. ATP + 2 D-Alanine <=> ADP + Orthophosphate + D-Alanyl-D-alanine (R01150, EC 6.3.2.4). Catalysed by D-alanine-D-alanine ligase: MKD34_02060.
- D-Glutamine => D-Glutamate. D-Glutamine + H2O <=> D-Glutamate + Ammonia (R01579, EC 3.5.1.2). Catalysed by glutaminase: glsA (MKD34_09340), glsA (MKD34_10895), glsA (MKD34_11695).
- D-Glutamate => UDP-N-acetylmuramoyl-L-alanyl-D-glutamate. ATP + UDP-N-acetylmuramoyl-L-alanine + D-Glutamate <=> ADP + Orthophosphate + UDP-N-acetylmuramoyl-L-alanyl-D-glutamate (R02783, EC 6.3.2.9). Catalysed by UDP-N-acetylmuramoylalanine--D-glutamate ligase: murD (MKD34_02040).
- L-Glutamate <=> D-Glutamate (R00260, EC 5.1.1.3). Catalysed by glutamate racemase: murI (MKD34_04425), murI (MKD34_10300), murI (MKD34_13150).
- LL-2,6-Diaminoheptanedioate <=> meso-2,6-Diaminoheptanedioate (R02735, EC 5.1.1.7). Catalysed by diaminopimelate epimerase: dapF (MKD34_02915).
- meso-2,6-Diaminoheptanedioate => L-Lysine. meso-2,6-Diaminoheptanedioate <=> L-Lysine + CO2 (R00451, EC 4.1.1.20). Catalysed by diaminopimelate decarboxylase: lysA (MKD34_00895), lysA (MKD34_13160).
- D-Lysine <=> (2R,5S)-2,5-Diaminohexanoate (R02852, EC 5.4.3.3). Catalysed by beta-lysine 5,6-aminomutase alpha subunit: MKD34_03805; beta-lysine 5,6-aminomutase beta subunit: MKD34_03810.

The pathway described above: D-Amino acid metabolism - Cetobacterium somerae
KEGG pathway csom00470
Class: Metabolism > Metabolism of other amino acids
